One subsystem of Path2Models BMID000000141588, a genome-scale metabolic model of Meyerozyma guilliermondii (strain ATCC 6260 / CBS 566 / DSM 6381 / JCM 1539 / NBRC 10279 / NRRL Y-324): 41 reactions and 30 genes.
The model assigns no subsystems; reactions are grouped by the KEGG pathway of their KEGG reaction, so a group may be only a fragment of its pathway. Arrows are two-way because the pipeline did not curate directions.

1. L-serine hydro-lyase (adding homocysteine; L-cystathionine-forming), EC 4.2.1.22
   H2O + L-cystathionine dizwitterion <-> homocysteine zwitterion + L-serine  (intracellular)
   Genes: CYS4 [PGUG_01035]
   KEGG R01290

2. L-cystathionine L-homocysteine-lyase (deaminating; pyruvate-forming), EC 4.4.1.8
   H2O + L-cystathionine dizwitterion <-> homocysteine zwitterion + NH4(+) + pyruvate  (intracellular)
   Genes: PGUG_02075
   KEGG R01286

3. 5-Methyltetrahydropteroyltri-L-glutamate:L-homocysteine S-methyltransferase, EC 2.1.1.14
   homocysteine zwitterion + 5-methyltetrahydropteroyltri-L-glutamate(4-) <-> tetrahydropteroyltri-L-glutamate(4-) + L-methionine zwitterion  (intracellular)
   Genes: MET6 [PGUG_02101] or SAM4 [PGUG_00915]
   KEGG R04405

4. R07396, EC 2.6.1.2, 2.6.1.42, 2.6.1.5, 2.6.1.57, 2.6.1.6, 2.6.1.73
   4-methylthio-2-oxobutanoate + L-glutamate <-> 2-oxoglutarate + L-methionine zwitterion  (intracellular)
   Genes: ARO8 [PGUG_02078] or PGUG_04621
   KEGG R07396

5. L-cysteate:2-oxoglutarate aminotransferase, EC 2.6.1.1
   2-oxoglutarate + L-cysteate(1-) <-> 3-sulfonatopyruvate(2-) + L-glutamate  (intracellular)
   Genes: AAT22 [PGUG_02577] or AAT21 [PGUG_03485] or AAT1 [PGUG_05294]
   KEGG R02433

6. 3-sulfino-L-alanine:2-oxoglutarate aminotransferase, EC 2.6.1.-, 2.6.1.1
   2-oxoglutarate + 3-sulfino-L-alanine <-> 3-sulfinyl-pyruvate + L-glutamate  (intracellular)
   Genes: AAT22 [PGUG_02577] or AAT21 [PGUG_03485] or AAT1 [PGUG_05294]
   KEGG R02619

7. L-Cysteine:2-oxoglutarate aminotransferase, EC 2.6.1.1, 2.6.1.3
   2-oxoglutarate + L-cysteine zwitterion <-> 3-mercaptopyruvate + L-glutamate  (intracellular)
   Genes: AAT22 [PGUG_02577] or AAT21 [PGUG_03485] or AAT1 [PGUG_05294]
   KEGG R00895

8. 3-Mercaptopyruvate:cyanide sulfurtransferase, EC 2.8.1.2
   pyruvate + trioxidosulfanidosulfate(1-) <-> 3-mercaptopyruvate + HSO(3)(-)  (intracellular)
   Genes: PGUG_03577
   KEGG R03105

9. L-cysteine:2-oxoglutarate aminotransferase, EC 2.6.1.1
   2-oxoglutarate + L-cysteine zwitterion <-> 3-mercaptopyruvate + glutamate(1-)  (intracellular)
   Genes: AAT22 [PGUG_02577] or AAT21 [PGUG_03485] or AAT1 [PGUG_05294]
   KEGG R00896

10. O-acetyl-L-homoserine acetate-lyase (L-homocysteine forming), EC 2.5.1.49
   H(+) + thioredoxin + trioxidosulfanidosulfate(1-) + O-acetyl-L-homoserine zwitterion <-> homocysteine zwitterion + thioredoxin disulfide + acetate + HSO(3)(-)  (intracellular)
   Genes: STR2 [PGUG_04713]
   KEGG R02026

11. O3-acetyl-L-serine:hydrogen-sulfide 2-amino-2-carboxyethyltransferase, EC 2.5.1.47, 2.5.1.49, 2.5.1.65, 4.2.99.8
   acetate + L-cysteine zwitterion <-> O-acetyl-L-serine zwitterion + hydrogen sulfide  (intracellular)
   Genes: PGUG_03168 or PGUG_04175
   KEGG R00897

12. O4-succinyl-L-homoserine:hydrogen sulfide S-(3-amino-3-carboxypropyl)transferase, EC 2.5.1.-, 2.5.1.48, 4.2.99.9
   O-succinyl-L-homoserinate(1-) + hydrogen sulfide <-> homocysteine zwitterion + succinate(2-)  (intracellular)
   Genes: STR2 [PGUG_04713]
   KEGG R01288

13. S-Adenosyl-L-homocysteine hydrolase, EC 3.3.1.1
   S-adenosyl-L-homocysteine + H2O <-> homocysteine zwitterion + adenosine  (intracellular)
   Genes: SAH1 [PGUG_03057]
   KEGG R00192

14. S-Adenosyl-L-methionine:L-homocysteine S-methyltransferase, EC 2.1.1.-, 2.1.1.10
   H(+) + S-adenosyl-L-homocysteine + L-methionine zwitterion <-> homocysteine zwitterion + S-adenosyl-L-methionine  (intracellular)
   Genes: SAM4 [PGUG_00915] or MET6 [PGUG_02101]
   KEGG R00650

15. S-adenosyl-L-methionine carboxy-lyase [(5-deoxy-5-adenosyl)(3-aminopropyl)methylsulfonium-forming], EC 4.1.1.50
   H(+) + S-adenosyl-L-methionine <-> CO(2) + S-adenosylmethioninaminium  (intracellular)
   Genes: SPE2 [PGUG_05701]
   KEGG R00178

16. S-adenosylmethioninamine:putrescine 3-aminopropyltransferase, EC 2.5.1.16
   H(+) + spermidine(3+) + 5'-S-methyl-5'-thioadenosine <-> putrescine + S-adenosylmethioninaminium  (intracellular)
   Genes: SPE3 [PGUG_05047]
   KEGG R01920

17. S-adenosylmethioninamine:spermidine 3-aminopropyltransferase, EC 2.5.1.16, 2.5.1.22
   H(+) + 5'-S-methyl-5'-thioadenosine + spermine(4+) <-> spermidine(3+) + S-adenosylmethioninaminium  (intracellular)
   Genes: SPE3 [PGUG_05047]
   KEGG R02869

18. ATP:L-methionine S-adenosyltransferase, EC 2.5.1.6
   H2O + ATP + L-methionine zwitterion <-> diphosphate(3-) + S-adenosyl-L-methionine + phosphate  (intracellular)
   Genes: SAM2 [PGUG_03301]
   KEGG R00177

19. 5-Methyltetrahydrofolate:L-homocysteine S-methyltransferase, EC 2.1.1.13, 2.1.1.14
   L-methionine zwitterion + (6S)-5,6,7,8-tetrahydrofolate <-> homocysteine zwitterion + 5-methyltetrahydrofolate(2-)  (intracellular)
   Genes: SAM4 [PGUG_00915] or MET6 [PGUG_02101]
   KEGG R00946

20. Trimethylaminoacetate:L-homosysteine S-methyltransferase, EC 2.1.1.5
   homocysteine zwitterion + betaine <-> N,N-dimethylglycine zwitterion + L-methionine zwitterion  (intracellular)
   Genes: SAM4 [PGUG_00915] or MET6 [PGUG_02101]
   KEGG R02821

21. L-methionine:oxidized-thioredoxin S-oxidoreductase, EC 1.8.4.13, 1.8.4.14, 1.8.4.5
   thioredoxin + L-methionine S-oxide <-> thioredoxin disulfide + H2O + L-methionine zwitterion  (intracellular)
   Genes: PGUG_03427
   KEGG R02025

22. L-Methionine:oxygen oxidoreductase (deaminating), EC 1.4.3.2
   H2O + dioxygen + L-methionine zwitterion <-> NH4(+) + hydrogen peroxide + 4-methylthio-2-oxobutanoate  (intracellular)
   Genes: ARO8 [PGUG_02078] or PGUG_04621
   KEGG R00648

23. 1,2-dihydroxy-5-(methylthio)pent-1-en-3-one:oxygen oxidoreductase (formate-forming), EC 1.13.11.54
   H(+) + 4-methylthio-2-oxobutanoate + formate <-> dioxygen + 1,2-dihydroxy-3-keto-5-methylthiopentene  (intracellular)
   Genes: PGUG_02320
   KEGG R07364

24. 1,2-dihydroxy-5-(methylthio)pent-1-en-3-one:oxygen oxidoreductase (formate- and CO-forming), EC 1.13.11.53
   H(+) + dioxygen + 1,2-dihydroxy-3-keto-5-methylthiopentene <-> H(+) + 3-(methylthio)propionate + carbon monoxide(1+) + formate  (intracellular)
   Genes: PGUG_02320
   KEGG R07363

25. 2-hydroxy-5-(methylthio)-3-oxopent-1-enyl phosphate phosphohydrolase, EC 3.1.3.77, 3.1.3.87
   H2O + 5-(methylsulfanyl)-2,3-dioxopentyl phosphate(2-) <-> H(+) + 1,2-dihydroxy-3-keto-5-methylthiopentene + phosphate  (intracellular)
   Genes: PGUG_03163
   KEGG R07394, R07395

26. L-Cysteine:oxygen oxidoreductase, EC 1.13.11.20
   H(+) + 3-sulfino-L-alanine <-> dioxygen + L-cysteine zwitterion  (intracellular)
   Genes: CDG1 [PGUG_05513]
   KEGG R00893

27. L-cystathionine cysteine-lyase (deaminating; 2-oxobutanoate-forming), EC 4.4.1.1
   H2O + L-cystathionine dizwitterion <-> NH4(+) + 2-oxobutanoate + L-cysteine zwitterion  (intracellular)
   Genes: CYS3 [PGUG_01002]
   KEGG R01001

28. O-Succinyl-L-homoserine succinate-lyase (deaminating; 2-oxobutanoate-forming), EC 2.5.1.48, 4.2.99.9
   H(+) + H2O + O-succinyl-L-homoserinate(1-) <-> 2 H(+) + NH4(+) + 2-oxobutanoate + succinate(2-)  (intracellular)
   Genes: STR2 [PGUG_04713]
   KEGG R00999

29. L-Cystine L-Cysteine-lyase (deaminating), EC 4.4.1.1, 4.4.1.8
   H2O + L-cystine zwitterion <-> NH4(+) + pyruvate + 3-disulfanyl-L-alanine zwitterion  (intracellular)
   Genes: PGUG_02075 or CYS3 [PGUG_01002]
   KEGG R02408

30. L-Cysteine hydrogen-sulfide-lyase (deaminating; pyruvate-forming), EC 4.1.99.1, 4.4.1.1, 4.4.1.8
   H2O + L-cysteine zwitterion <-> H(+) + NH4(+) + pyruvate + hydrogen sulfide  (intracellular)
   Genes: PGUG_02075 or CYS3 [PGUG_01002]
   KEGG R00782

31. O-acetyl-L-homoserine:hydrogen sulfide S-(3-amino-3-carboxypropyl)transferase, EC 2.5.1.49, 4.2.99.10, 4.2.99.8
   O-acetyl-L-homoserine zwitterion + hydrogen sulfide <-> homocysteine zwitterion + acetate  (intracellular)
   Genes: STR2 [PGUG_04713]
   KEGG R01287

32. O-Acetyl-L-homoserine succinate-lyase (adding cysteine), EC 2.5.1.48, 2.5.1.49, 4.2.99.9
   H(+) + acetate + L-cystathionine dizwitterion <-> L-cysteine zwitterion + O-acetyl-L-homoserine zwitterion  (intracellular)
   Genes: STR2 [PGUG_04713]
   KEGG R03217

33. Acetyl-CoA:L-homoserine O-acetyltransferase, EC 2.3.1.31
   CoA + O-acetyl-L-homoserine zwitterion <-> acetyl-CoA(4-) + L-homoserine zwitterion  (intracellular)
   Genes: MET2 [PGUG_04771] or PGUG_05840
   KEGG R01776

34. L-Homoserine:NAD+ oxidoreductase, EC 1.1.1.3
   H(+) + NADH(2-) + L-aspartate 4-semialdehyde <-> L-homoserine zwitterion + NAD(+)  (intracellular)
   Genes: HOM6 [PGUG_03982]
   KEGG R01773

35. L-homoserine:NADP+ oxidoreductase, EC 1.1.1.3
   H(+) + L-aspartate 4-semialdehyde + NADPH <-> L-homoserine zwitterion + NADP(+)  (intracellular)
   Genes: HOM6 [PGUG_03982]
   KEGG R01775

36. L-Aspartate-4-semialdehyde:NADP+ oxidoreductase (phosphorylating), EC 1.2.1.11
   H(+) + 4-phosphonato-L-aspartic acid(2-) + NADPH <-> L-aspartate 4-semialdehyde + NADP(+) + phosphate  (intracellular)
   Genes: HOM2 [PGUG_00730]
   KEGG R02291

37. O-Succinyl-L-homoserine succinate-lyase (adding cysteine), EC 2.5.1.48, 4.2.99.9
   H(+) + succinate(2-) + L-cystathionine dizwitterion <-> L-cysteine zwitterion + O-succinyl-L-homoserinate(1-)  (intracellular)
   Genes: STR2 [PGUG_04713]
   KEGG R03260

38. ATP:L-aspartate 4-phosphotransferase, EC 2.7.2.4
   ATP + L-aspartate(1-) <-> 4-phosphonato-L-aspartic acid(2-) + ADP  (intracellular)
   Genes: HOM3 [PGUG_05378]
   KEGG R00480

39. S-methyl-5-thio-D-ribulose-1-phosphate hydro-lyase, EC 4.2.1.109
   H2O + 5-(methylsulfanyl)-2,3-dioxopentyl phosphate(2-) <-> S-methyl-5-thio-D-ribulose 1-phosphate(2-)  (intracellular)
   Genes: PGUG_02860
   KEGG R07392

40. 5-Methylthio-5-deoxy-D-ribose-1-phosphate ketol-isomerase, EC 5.3.1.23
   S-methyl-5-thio-alpha-D-ribose 1-phosphate(2-) <-> S-methyl-5-thio-D-ribulose 1-phosphate(2-)  (intracellular)
   Genes: PGUG_04931
   KEGG R04420

41. S-methyl-5'-thioadenosine:phosphate S-methyl-5-thio-alpha-D-ribosyl-transferase, EC 2.4.2.28
   adenine + S-methyl-5-thio-alpha-D-ribose 1-phosphate(2-) <-> 5'-S-methyl-5'-thioadenosine + phosphate  (intracellular)
   Genes: MEU1 [PGUG_03582]
   KEGG R01402

Genes: CYS4, CYS3, HOM3, HOM2, HOM6, ARO8, PGUG_04621, PGUG_02320, PGUG_02860, PGUG_04931, MEU1, SPE3, SPE2, PGUG_03427, PGUG_02075, MET6, SAM4, SAM2, SAH1, STR2, PGUG_03163, PGUG_03168, PGUG_04175, AAT22, AAT21, AAT1, CDG1, PGUG_03577, MET2, PGUG_05840

Subsystem: Cysteine and methionine metabolism